MapMan bin: Secondary metabolism > terpenoids > carotenoid biosynthesis > carotenes > phytoene synthase (PSY)
Species: Carpinus fangiana
Database: MapMan bin assignment (PLAZA 5.0)
Identifier: 9.1.6.1.1
Parent bin: Secondary metabolism > terpenoids > carotenoid biosynthesis > carotenes

Genes assigned to this bin (5):
Cfa007751 Cfa009602 Cfa009603 Cfa021183 Cfa023560
